# Predicted complex ADH4-HMX2-SPRYD4
Organism: Homo sapiens
Complex Portal accession: CPX-15578

Components:
HMX2 (Homeobox protein HMX2, UniProt A2RU54)
ADH4 (All-trans-retinol dehydrogenase [NAD(+)] ADH4, UniProt P08319)
SPRYD4 (SPRY domain-containing protein 4, UniProt Q8WW59)

hu.MAP: huMAP3_13476.1
Evidence: machine learning method evidence used in automatic assertion (ECO:0008004)